Carbohydrate metabolism > starch metabolism > biosynthesis > starch synthase activities > amylose biosynthesis regulatory scaffold protein
Durio zibethinus, MapMan bin assignment (PLAZA 5.0)

Identifier: 3.2.2.4.7
Parent bin: Carbohydrate metabolism > starch metabolism > biosynthesis > starch synthase activities

Genes assigned to this bin (2):
- Duzib133G0875
- Duzib133G1454
